A KEGG organism pathway
Organism: Geobacter sulfurreducens PCA (Prokaryotes > Bacteria > Thermodesulfobacteriota > Geobacter)
Genes are placed on KEGG's reference pathway by orthology. The organism may not use every step.

Interactions and regulation (reference wiring, genes placed by orthology):
Orthophosphate is linked to phoR (relation type not given).
phoR activates phoB by phosphorylation.
Copper is linked to GSU2947 [cusS] (relation type not given).
GSU2947 [cusS] activates czcR by phosphorylation.
czcR induces expression of GSU1331 [cusB] and GSU1332 [cusA].
GSU3119 [baeS] activates GSU3118 [baeR] by phosphorylation.
GSU3118 [baeR] represses expression of GSU1610 [mdtA].
Potassium cation activates kdpD.
kdpD activates kdpE by phosphorylation.
kdpE induces expression of kdpA, kdpB and kdpC.
glnD activates glnB/GSU0831 [glnB]/GSU2134 [glnB].
glnB/GSU0831 [glnB]/GSU2134 [glnB] activates gnfL/GSU1990 [glnL].
gnfL/GSU1990 [glnL] activates gnfM/GSU1653 [glnG] by phosphorylation.
gnfM/GSU1653 [glnG] induces expression of glnA.
Zinc cation/Lead is linked to GSU0471 [zraS] (relation type not given).
Nitrogen is linked to gnfL/GSU1990 [glnL] and GSU0812 [ntrY] (relation type not given).
GSU0812 [ntrY] activates GSU0811 [ntrX] by phosphorylation.
pilS activates the complex of pilR + rpoN by phosphorylation.
The complex of pilR + rpoN induces expression of pilA-N.
The complex of cheA34H group (cheA34H, cheA64H, cheA40H, cheA44H) + mcp34H-6 group (mcp34H-6, mcp44H, mcp34H-2, mcp34H-4, mcp34H-11, mcp34H-12, mcp34H-10, mcp40H-4, mcp40H-14, mcp40H-6, mcp34H-7, mcp40H-19, mcp40H-5, mcp40H-11, mcp40H-2, mcp34H-3, mcp40H-26, mcp40H-7, mcp40H-25) + cheW34H-4 group (cheW34H-4, cheW34H-2, cheW34H-3, cheW40H-2, cheW64H-1, mvhQ, cheW40H-1, cheW64H-2, cheW34H-1) activates cheY34H-1 group (cheY34H-1, cheY-4, cheY64H-1, cheY44H, cheY40H-4, cheY34H-2, cheY40H-1), cheB34H/cheB40H/cheB64H-1 and cheV by phosphorylation.
cheB34H/cheB40H/cheB64H-1 inhibits mcp34H-6 group by demethylation.
cheR40H group (cheR40H, cheR44H, cheR34H, cheR64H) activates mcp34H-6 group by methylation.
flgM/GSU2185 [flgM] inhibits fliA.

Genes:
phoR (GSU1101): phosphate sensor histidine kinase, HAMP and PAS domain-containing [K07636; EC 2.7.13.3]
phoB (GSU1102): winged-helix phosphate transcriptional response regulator [K07657]
pstS (GSU1099): phosphate ABC transporter, periplasmic phosphate-binding protein [K02040]
degP (GSU0331): periplasmic trypsin-like serine protease DegP [K04771; EC 3.4.21.107]
GSU3119: sensor histidine kinase, HAMP domain-containing [K07642; EC 2.7.13.3]
GSU3118: winged-helix transcriptional response regulator [K07664]
GSU1610: efflux pump, RND family, membrane fusion lipoprotein [K07799]
GSU2947: sensor histidine kinase, HAMP domain-containing [K07644; EC 2.7.13.3]
czcR (GSU2946): winged-helix heavy metal transcriptional response regulator [K07665]
GSU1331: metal ion efflux pump, RND family, membrane fusion protein [K07798]
GSU1332: metal ion efflux pump, RND family, inner membrane protein [K07787]
fliC (GSU3038): flagellin [K02406]
fliA (GSU3053): RNA polymerase sigma-28 factor for flagellar operon [K02405]
motA (GSU3027): flagellar basal body stator protein MotA [K02556]
kdpD (GSU2483): osmosensitive potassium channel sensor histidine kinase KdpD, KdpD and USP_OKCHK domain-containing [K07646; EC 2.7.13.3]
kdpE (GSU2484): winged-helix transcriptional response regulator KdpE [K07667]
kdpA (GSU2480): potassium-transporting ATPase, A subunit [K01546]
kdpB (GSU2481): potassium-transporting ATPase, B subunit [K01547; EC 7.2.2.6]
kdpC (GSU2482): potassium-transporting ATPase, C subunit [K01548]
hda (GSU1078): DnaA regulatory inactivator Hda [K02313]
dnaA (GSU0000.1): chromosomal replication initiator protein DnaA [K02313]
citG (GSU0806): 2'-(5''-triphosphoribosyl)-3'-dephospho-coenzyme A synthase [K05966; EC 2.4.2.52]
dcuB (GSU2751): anaerobic C4-dicarboxylate antiporter, Dcu family [K07792]
mleA (GSU2308): malate oxidoreductase, NAD-dependent [K00027; EC 1.1.1.38]
csrA (GSU3041): RNA-binding protein CsrA [K03563]
glnD (GSU1820): nitrogen regulatory protein P-II uridylyltransferase, GlnD [K00990; EC 2.7.7.59]
glnB (GSU1836): nitrogen regulatory protein P-II [K04751]
GSU0831: nitrogen regulatory protein P-II, putative [K04751]
GSU2134: nitrogen regulatory protein P-II, putative [K04751]
gnfL (GSU1004): nitrogen fixation master sensor histidine kinase, PAS domain-containing [K07708; EC 2.7.13.3]
GSU1990: sensor histidine kinase, NtrB-related protein [K07708; EC 2.7.13.3]
gnfM (GSU1003): nitrogen fixation master sigma-54-dependent transcriptional response regulator [K07712]
GSU1653: sigma-54-dependent transcriptional response regulator [K07712]
glnA (GSU1835): glutamine synthetase, type I [K01915; EC 6.3.1.2]
GSU0812: sensor histidine kinase, HAMP and PAS domain-containing [K13598; EC 2.7.13.3]
GSU0811: sigma-54-dependent transcriptional response regulator [K13599]
GSU0471: sensor histidine kinase [K07709; EC 2.7.13.3]
GSU2041: sigma-54-dependent transcriptional response regulator [K07714]
pilS (GSU1494): sensor histidine kinase PilS, PAS domain-containing [K02668; EC 2.7.13.3]
pilR (GSU1495): sigma-54-dependent transcriptional response regulator PilR [K02667]
rpoN (GSU1887): RNA polymerase sigma-54 factor RpoN [K03092]
pilA-N (GSU1496): geopilin domain 1 protein [K02650]
hybS (GSU0782): periplasmically oriented, membrane-bound [NiFe]-hydrogenase small subunit [K06282; EC 1.12.99.6]
hyaS (GSU0123): periplasmically oriented, membrane-bound [NiFe]-hydrogenase small subunit [K06282; EC 1.12.99.6]
hybL (GSU0785): periplasmically oriented, membrane-bound [NiFe]-hydrogenase large subunit [K06281; EC 1.12.99.6]
hyaL (GSU0122): periplasmically oriented, membrane-bound [NiFe]-hydrogenase large subunit [K06281; EC 1.12.99.6]
hyaB (GSU0121): periplasmically oriented, membrane-bound [NiFe]-hydrogenase b-type cytochrome subunit [K03620]
cheR40H (GSU2215): protein glutamate methyltransferase CheR associated with MCPs of class 40H [K00575; EC 2.1.1.80]
cheR44H (GSU3195): protein glutamate methyltransferase CheR associated with MCPs of class 44H [K00575; EC 2.1.1.80]
cheR34H (GSU1143): protein glutamate methyltransferase CheR associated with MCPs of class 34H [K00575; EC 2.1.1.80]
cheR64H (GSU0295): protein glutamate methyltransferase CheR associated with MCPs of classes 40H and 40+24H [K00575; EC 2.1.1.80]
mcp34H-6 (GSU0683): methyl-accepting chemotaxis sensory transducer, class 34H [K03406]
mcp44H (GSU3196): methyl-accepting chemotaxis sensory transducer, class 44H [K03406]
mcp34H-2 (GSU1298): methyl-accepting chemotaxis sensory transducer, class 34H [K03406]
mcp34H-4 (GSU1300): methyl-accepting chemotaxis sensory transducer, class 34H [K03406]
mcp34H-11 (GSU1303): methyl-accepting chemotaxis sensory transducer, class 34H [K03406]
mcp34H-12 (GSU1304): methyl-accepting chemotaxis sensory transducer, class 34H [K03406]
mcp34H-10 (GSU1141): methyl-accepting chemotaxis sensory transducer, class 34H [K03406]
mcp40H-4 (GSU1029): methyl-accepting chemotaxis sensory transducer, class 40H [K03406]
mcp40H-14 (GSU2579): methyl-accepting chemotaxis sensory transducer, class 40H [K03406]
mcp40H-6 (GSU1032): methyl-accepting chemotaxis sensory transducer, class 40H [K03406]
mcp34H-7 (GSU1294): methyl-accepting chemotaxis sensory transducer, class 34H [K03406]
mcp40H-19 (GSU2942): methyl-accepting chemotaxis sensory transducer, class 40H [K03406]
mcp40H-5 (GSU1030): methyl-accepting chemotaxis sensory transducer, class 40H, Cache_2 domain-containing [K03406]
mcp40H-11 (GSU0400): methyl-accepting chemotaxis sensory transducer, class 40H, Cache_2 domain-containing [K03406]
mcp40H-2 (GSU0582): methyl-accepting chemotaxis sensory transducer, class 40H, putative dimer with helix-swapped heme-binding site-containing PAS domain [K03406]
mcp34H-3 (GSU1140): methyl-accepting chemotaxis sensory transducer, class 34H [K03406]
mcp40H-26 (GSU1374): methyl-accepting chemotaxis sensory transducer, class 40H [K03406]
mcp40H-7 (GSU1033): methyl-accepting chemotaxis sensory transducer, class 40H [K03406]
mcp40H-25 (GSU1041): methyl-accepting chemotaxis sensory transducer, class 40H [K03406]
cheW34H-4 (GSU0684): scaffold protein CheW associated with MCPs of class 34H [K03408]
cheW34H-2 (GSU1299): scaffold protein CheW associated with MCPs of class 34H [K03408]
cheW34H-3 (GSU1301): scaffold protein CheW associated with MCPs of class 34H [K03408]
cheW40H-2 (GSU2218): scaffold protein CheW associated with MCPs of class 40H [K03408]
cheW64H-1 (GSU0297): scaffold protein CheW associated with MCPs of classes 40H and 40+24H [K03408]
mvhQ (GSU2416): scaffold protein CheW associated with MCPs of classes 40H and 40+24H [K03408]
cheW40H-1 (GSU2220): scaffold protein CheW associated with MCPs of class 40H [K03408]
cheW64H-2 (GSU2578): scaffold protein CheW associated with MCPs of classes 40H and 40+24H [K03408]
cheW34H-1 (GSU1142): scaffold protein CheW associated with MCPs of class 34H [K03408]
cheA34H (GSU1290): sensor histidine kinase CheA associated with MCPs of class 34H [K03407; EC 2.7.13.3]
cheA64H (GSU0296): sensor histidine kinase CheA associated with MCPs of classes 40H and 40+24H [K03407; EC 2.7.13.3]
cheA40H (GSU2222): sensor histidine kinase CheA associated with MCPs of class 40H [K03407; EC 2.7.13.3]
cheA44H (GSU3199): sensor histidine kinase CheA associated with MCPs of class 44H [K03407; EC 2.7.13.3]
cheY34H-1 (GSU1289): response receiver CheY associated with MCPs of class 34H [K03413]
cheY-4 (GSU1619): response receiver CheY [K03413]
cheY64H-1 (GSU0403): response receiver CheY associated with MCPs of classes 40H and 40+24H [K03413]
cheY44H (GSU3198): response receiver CheY associated with MCPs of class 44H [K03413]
cheY40H-4 (GSU2212): response receiver CheY associated with MCPs of class 40H [K03413]
cheY34H-2 (GSU1286): response receiver CheY associated with MCPs of class 34H [K03413]
cheY40H-1 (GSU2223): response receiver CheY associated with MCPs of class 40H [K03413]
cheB34H (GSU1145): protein glutamate methylesterase CheB associated with MCPs of class 34H, response receiver domain-containing [K03412; EC 3.1.1.61, 3.5.1.44]
cheB40H (GSU2214): protein glutamate methylesterase CheB associated with MCPs of class 40H, response receiver domain-containing [K03412; EC 3.1.1.61, 3.5.1.44]
cheB64H-1 (GSU0293): protein glutamate methylesterase CheB associated with MCPs of classes 40H and 40+24H, response receiver domain-containing [K03412; EC 3.1.1.61, 3.5.1.44]
cheV (GSU0879): response receiver scaffold protein CheV [K03415]
GSU1649: cytochrome b/b6 complex, cytochrome b subunit [K00412]
cydA (GSU1640): cytochrome bd menaquinol oxidase, subunit I [K00425; EC 7.1.1.7]
cydB (GSU1641): cytochrome bd menaquinol oxidase, subunit II [K00426; EC 7.1.1.7]
GSU0950: efflux pump, RND family, outer membrane protein [K12340]
GSU1482: efflux pump, RND family, outer membrane protein [K12340]
GSU1609: efflux pump, RND family, outer membrane protein [K12340]
GSU1985: periplasmic polysaccharide biosynthesis/export protein [K01991]
GSU2243: UDP-N-acetylglucosamine 2-epimerase [K01791; EC 5.1.3.14]
GSU2245: UDP-2-acetamido-2,6-dideoxy-beta-L-mannose 2-epimerase, putative [K01791; EC 5.1.3.14]
GSU1854: NDP-N-acetyl-D-galactosamine 6-dehydrogenase, putative [K02472; EC 1.1.1.336]
GSU2185: FlgM family protein [K02398]
flgM (GSU3045): negative regulator of flagellin synthesis FlgM [K02398]

Name of this pathway: Two-component system - Geobacter sulfurreducens PCA
KEGG pathway gsu02020
Class: Environmental Information Processing > Signal transduction
